Organism: Thiocapsa rosea. Proteins placed by automatic annotation (unreviewed entries).

Sub-pathway: L-cysteine from L-serine
Step 1 of 2: serine O-acetyltransferase (EC 2.3.1.30). Genes: BDD21_4719 (A0A495VEC1)
  L-serine + acetyl-CoA = O-acetyl-L-serine + CoA [RHEA:24560]
Step 2 of 2: cysteine synthase (EC 2.5.1.47). Genes: BDD21_4723 (A0A495VD13), BDD21_4232 (A0A495VD49)
  O-acetyl-L-serine + hydrogen sulfide = L-cysteine + acetate [RHEA:14829]

Pathway: L-cysteine biosynthesis (amino-acid biosynthesis) in Thiocapsa rosea.
